Organism: Davidia involucrata
Source: MapMan bin assignment (PLAZA 5.0)

Genes assigned to this bin (1):
- Dinv18382

MapMan bin: Cell cycle organisation > DNA replication > elongation > DNA polymerase delta complex > component POLD3
Identifier: 13.2.3.2.3
Parent bin: Cell cycle organisation > DNA replication > elongation > DNA polymerase delta complex
